Organism: Mus musculus (translated from human by orthology)

Regulation collected from pathway and interaction resources:
- Binding partners, no direction known: Smad9 [HPRD, SPIKE; PMID 15231748]; Ubc [DIP, HINT; PMID 17597759, 22427669, 27182664]; Ubd [HINT, Lit-BM-17; PMID 20975683, 22427669]; Ube2d2 [BioGRID, HINT; PMID 17580310, 17597759, 19250909, 28134249, 29643511, 36758106]; Ube2z [BioGRID, HINT, Lit-BM-17; PMID 24528925, 35970836, 17597759, 19250909, 20975683, 22427669, 27569286, 31575873, 36758106]

Target: Uba6
Identifier: Q8C7R4
Protein name: Ubiquitin-like modifier-activating enzyme 6